MapMan bin: Cytoskeleton organisation > microtubular network > microtubule Tubulin heterodimer formation > Augmin gamma-Tubulin Ring Complex recruiting complex > component AUG4
Species: Lotus japonicus
Database: MapMan bin assignment (PLAZA 5.0)
Identifier: 20.1.2.2.4
Parent bin: Cytoskeleton organisation > microtubular network > microtubule Tubulin heterodimer formation > Augmin gamma-Tubulin Ring Complex recruiting complex

Genes assigned to this bin (1):
- Lj6g0008930
